Fatty acid biosynthesis in Algoriella xinjiangensis

Class: Lipid metabolism. Proteins placed by automatic annotation (unreviewed entries).

Member: enoyl-[acyl-carrier-protein] reductase (NADH) (EC 1.3.1.9); trans-2-enoyl-CoA reductase (NAD(+)) (EC 1.3.1.44). Genes: fabV (SAMN05421738_112102, A0A1I4Z437)
  a 2,3-saturated acyl-[ACP] + NAD(+) = a (2E)-enoyl-[ACP] + NADH + H(+) [RHEA:10240]
  a 2,3-saturated acyl-CoA + NAD(+) = a (2E)-enoyl-CoA + NADH + H(+) [RHEA:18177]
Member: beta-ketoacyl-[acyl-carrier-protein] synthase III (EC 2.3.1.180). Genes: fabH (SAMN05421738_101217, A0A1I4SI27), fabH (SAMN05421738_110146, A0A1I4Y6X3)
  malonyl-[ACP] + acetyl-CoA + H(+) = 3-oxobutanoyl-[ACP] + CO2 + CoA [RHEA:12080]
Member: 3-oxoacyl-[acyl-carrier-protein] reductase (EC 1.1.1.100). Genes: SAMN05421738_11028 (A0A1I4XYR5)
  a (3R)-hydroxyacyl-[ACP] + NADP(+) = a 3-oxoacyl-[ACP] + NADPH + H(+) [RHEA:17397]
Member: beta-ketoacyl-[acyl-carrier-protein] synthase I (EC 2.3.1.41); beta-ketoacyl-[acyl-carrier-protein] synthase II (EC 2.3.1.179). Genes: SAMN05421738_111102 (A0A1I4YLB4)
  a fatty acyl-[ACP] + malonyl-[ACP] + H(+) = a 3-oxoacyl-[ACP] + holo-[ACP] + CO2 [RHEA:22836]
  (9Z)-hexadecenoyl-[ACP] + malonyl-[ACP] + H(+) = 3-oxo-(11Z)-octadecenoyl-[ACP] + holo-[ACP] + CO2 [RHEA:55040]
Other members. Genes: SAMN05421738_102191 (A0A1I4TG31), acpP (SAMN05421738_108127, A0A1I4X970), acpP (SAMN05421738_111101, A0A1I4YL67)
